Pathway: Acarbose and validamycin biosynthesis - Rhodovastum atsumiense
KEGG pathway rap00525
Organism: Rhodovastum atsumiense (Prokaryotes > Bacteria > Alphaproteobacteria > Rhodovastum)
Genes are placed on KEGG's reference pathway by orthology. The organism may not use every step.
Class: Metabolism > Biosynthesis of other secondary metabolites

Reactions
- D-Glucose 1-phosphate => dTDP-glucose. dTTP + D-Glucose 1-phosphate <=> Diphosphate + dTDP-glucose (R02328, EC 2.7.7.24). Catalysed by glucose-1-phosphate thymidylyltransferase: RHOA_0746, rffH (RHOA_2366).
- dTDP-glucose => dTDP-4-oxo-6-deoxy-D-glucose. dTDP-glucose <=> dTDP-4-oxo-6-deoxy-D-glucose + H2O (R06513, EC 4.2.1.46). Catalysed by dTDP-glucose 4,6-dehydratase: rffG (RHOA_2367).
